Protoporphyrin-IX biosynthesis in Pseudoxanthomonas taiwanensis J19

Class: Porphyrin-containing compound metabolism. Proteins placed by automatic annotation (unreviewed entries).

Sub-pathway: 5-aminolevulinate from L-glutamyl-tRNA(Glu)
Step 1 of 2: glutamyl-tRNA reductase (EC 1.2.1.70). Genes: hemA (L613_006000000090, A0A562D5Y2)
  (S)-4-amino-5-oxopentanoate + tRNA(Glu) + NADP(+) = L-glutamyl-tRNA(Glu) + NADPH + H(+) [RHEA:12344]
Step 2 of 2: glutamate-1-semialdehyde 2,1-aminomutase (EC 5.4.3.8). Genes: hemL (L613_009200000030, A0A562CYH8)
  (S)-4-amino-5-oxopentanoate = 5-aminolevulinate [RHEA:14265]

Sub-pathway: coproporphyrinogen-III from 5-aminolevulinate
Step 1 of 4: porphobilinogen synthase (EC 4.2.1.24). Genes: L613_001400000390 (A0A562E220)
  2 5-aminolevulinate = porphobilinogen + 2 H2O + H(+) [RHEA:24064]
Step 2 of 4: hydroxymethylbilane synthase (EC 2.5.1.61). Genes: L613_000100000170 (A0A562E7U4)
  4 porphobilinogen + H2O = hydroxymethylbilane + 4 NH4(+) [RHEA:13185]
Step 4 of 4: uroporphyrinogen decarboxylase (EC 4.1.1.37). Genes: hemE (L613_004900000030, A0A562D8D3)
  uroporphyrinogen III + 4 H(+) = coproporphyrinogen III + 4 CO2 [RHEA:19865]

Sub-pathway: protoporphyrinogen-IX from coproporphyrinogen-III (AdoMet route)
Step 1 of 1: coproporphyrinogen dehydrogenase (EC 1.3.98.3). Genes: L613_002000000100 (A0A562DZA5)
  coproporphyrinogen III + 2 S-adenosyl-L-methionine = protoporphyrinogen IX + 2 5'-deoxyadenosine + 2 L-methionine + 2 CO2 [RHEA:15425]

Sub-pathway: protoporphyrinogen-IX from coproporphyrinogen-III (O2 route)
Step 1 of 1: coproporphyrinogen oxidase (EC 1.3.3.3). Genes: hemF (L613_001400000220, A0A562E205)
  coproporphyrinogen III + O2 + 2 H(+) = protoporphyrinogen IX + 2 CO2 + 2 H2O [RHEA:18257]

Sub-pathway: protoporphyrin-IX from protoporphyrinogen-IX
Step 1 of 1. Genes: L613_000600000020 (A0A562D6L6), L613_004900000150 (A0A562D8Y2)
  protoporphyrinogen IX + 3 A = protoporphyrin IX + 3 AH2 [RHEA:62000]
